Hexose metabolism in Salmonella bongori serovar 66:z41:- str. SA19983605

Class: Carbohydrate metabolism. Proteins placed by automatic annotation (unreviewed entries).

Member: aldose 1-epimerase (EC 5.1.3.3). Genes: galM (LFZ56_14880, A0A248KBP7)
  alpha-D-glucose = beta-D-glucose [RHEA:10264]
